Pathway: Steroid biosynthesis - Solanum stenotomum
KEGG pathway sstn00100
Organism: Solanum stenotomum (Eukaryotes > Plants > Eudicots > Nightshade family)
Projected from a reference pathway through KEGG orthologs, so not all of it need apply to this organism.
Class: Metabolism > Lipid metabolism

Phytosterol biosynthesis, squalene 2,3-epoxide => campesterol/sitosterol (module M00917, complete in this genome)
Step 1: (S)-2,3-Epoxysqualene <=> Cycloartenol (R03200, EC 5.4.99.8). Catalysed by cycloartenol synthase: 125849846, 125855823, 125867561.
Step 2: Cycloartenol => 24-Methylidenecycloartanol. Cycloartenol + S-Adenosyl-L-methionine <=> 24-Methylidenecycloartanol + S-Adenosyl-L-homocysteine (R07481, EC 2.1.1.41). Catalysed by sterol 24-C-methyltransferase: 125853521, 125866069.
Step 3: 24-Methylidenecycloartanol => 3beta-Hydroxy-4beta,14alpha-dimethyl-9beta,19-cyclo-5alpha-ergost-24(24(1))-en-4alpha-carboxylate. 24-Methylidenecycloartanol + 6 Ferrocytochrome b5 + 3 Oxygen + 6 H+ <=> 3beta-Hydroxy-4beta,14alpha-dimethyl-9beta,19-cyclo-5alpha-ergost-24(24(1))-en-4alpha-carboxylate + 6 Ferricytochrome b5 + 4 H2O (R12377, EC 1.14.18.10). Catalysed by plant 4,4-dimethylsterol C-4alpha-methyl-monooxygenase: 125845263, 125878424.
Step 4: 3beta-Hydroxy-4beta,14alpha-dimethyl-9beta,19-cyclo-5alpha-ergost-24(24(1))-en-4alpha-carboxylate => Cycloeucalenone. 3beta-Hydroxy-4beta,14alpha-dimethyl-9beta,19-cyclo-5alpha-ergost-24(24(1))-en-4alpha-carboxylate + NAD+ <=> Cycloeucalenone + NADH + CO2 + H+ (R12371, EC 1.1.1.418). Catalysed by plant 3beta-hydroxysteroid-4alpha-carboxylate 3-dehydrogenase: 125848854, 125849035, 125863127.
Step 5: Cycloeucalenone => Cycloeucalenol. Reaction R12399. No gene is listed for this step.
Step 6: Cycloeucalenol <=> Obtusifoliol (R03775, EC 5.5.1.9). Catalysed by cycloeucalenol cycloisomerase: 125862621.
Step 7: Obtusifoliol => 4alpha-Methyl-5alpha-ergosta-8,14,24(28)-trien-3beta-ol. Obtusifoliol + 3 [Reduced NADPH---hemoprotein reductase] + 3 Oxygen <=> 4alpha-Methyl-5alpha-ergosta-8,14,24(28)-trien-3beta-ol + Formate + 3 [Oxidized NADPH---hemoprotein reductase] + 4 H2O (R05731, EC 1.14.14.154). Catalysed by sterol 14alpha-demethylase: 125844087.
Step 8: 4alpha-Methyl-5alpha-ergosta-8,14,24(28)-trien-3beta-ol => 4alpha-Methylfecosterol. 4alpha-Methyl-5alpha-ergosta-8,14,24(28)-trien-3beta-ol + NADPH + H+ <=> 4alpha-Methylfecosterol + NADP+ (R07483, EC 1.3.1.70). Catalysed by Delta14-sterol reductase: 125870473.
Step 9: 4alpha-Methylfecosterol <=> 24-Methylenelophenol (R07484, EC 5.3.3.5). Catalysed by cholestenol Delta-isomerase: 125873275.
Step 10: 24-Methylenelophenol => 24-Ethylidenelophenol. S-Adenosyl-L-methionine + 24-Methylenelophenol <=> S-Adenosyl-L-homocysteine + 24-Ethylidenelophenol (R05776, EC 2.1.1.143). Catalysed by 24-methylenesterol C-methyltransferase: 125852512, 125865197, 125867501.
Step 11: 24-Ethylidenelophenol => 4alpha-Carboxy-stigmasta-7,24(24(1))-dien-3beta-ol. 24-Ethylidenelophenol + 6 Ferrocytochrome b5 + 3 Oxygen + 6 H+ <=> 4alpha-Carboxy-stigmasta-7,24(24(1))-dien-3beta-ol + 6 Ferricytochrome b5 + 4 H2O (R12379, EC 1.14.18.11). Catalysed by plant 4alpha-monomethylsterol monooxygenase: 125872604, 125872754.
Step 12: 4alpha-Carboxy-stigmasta-7,24(24(1))-dien-3beta-ol => Avenastenone. 4alpha-Carboxy-stigmasta-7,24(24(1))-dien-3beta-ol + NAD+ <=> Avenastenone + NADH + CO2 + H+ (R12376, EC 1.1.1.418). Catalysed by plant 3beta-hydroxysteroid-4alpha-carboxylate 3-dehydrogenase: 125848854, 125849035, 125863127.
Step 13: Avenastenone => Delta7-Avenasterol. Reaction R12401. No gene is listed for this step.
Step 14: Delta7-Avenasterol => 5-Dehydroavenasterol. Delta7-Avenasterol + 2 Ferrocytochrome b5 + Oxygen + 2 H+ <=> 5-Dehydroavenasterol + 2 Ferricytochrome b5 + 2 H2O (R07486, EC 1.14.19.20). Catalysed by Delta7-sterol 5-desaturase: 125846856, 125846865, 125848547.
Step 15: 5-Dehydroavenasterol <=> Isofucosterol (R07487, EC 1.3.1.21). Catalysed by 7-dehydrocholesterol reductase: 125872987, 125873602.
Step 16: Isofucosterol => beta-Sitosterol. Isofucosterol + NADPH + H+ <=> beta-Sitosterol + NADP+ (R07488, EC 1.3.1.-). Catalysed by Delta24-sterol reductase: 125846238, 125846322.
Step 17: From the product of step 9: 24-Methylenelophenol => 3beta-Hydroxyergosta-7,24(24(1))-dien-4alpha-carboxylate. 24-Methylenelophenol + 6 Ferrocytochrome b5 + 3 Oxygen + 6 H+ <=> 3beta-Hydroxyergosta-7,24(24(1))-dien-4alpha-carboxylate + 6 Ferricytochrome b5 + 4 H2O (R12378, EC 1.14.18.11). Catalysed by plant 4alpha-monomethylsterol monooxygenase: 125872604, 125872754.
Step 18: 3beta-Hydroxyergosta-7,24(24(1))-dien-4alpha-carboxylate => Episterone. 3beta-Hydroxyergosta-7,24(24(1))-dien-4alpha-carboxylate + NAD+ <=> Episterone + NADH + CO2 + H+ (R12375, EC 1.1.1.418). Catalysed by plant 3beta-hydroxysteroid-4alpha-carboxylate 3-dehydrogenase: 125848854, 125849035, 125863127.
Step 19: Episterone => Episterol. Reaction R12400. No gene is listed for this step.
Step 20: Episterol => 5-Dehydroepisterol. Episterol + 2 Ferrocytochrome b5 + Oxygen + 2 H+ <=> 5-Dehydroepisterol + 2 Ferricytochrome b5 + 2 H2O (R07491, EC 1.14.19.20). Catalysed by Delta7-sterol 5-desaturase: 125846856, 125846865, 125848547.
Step 21: 5-Dehydroepisterol <=> 24-Methylenecholesterol (R07492, EC 1.3.1.21). Catalysed by 7-dehydrocholesterol reductase: 125872987, 125873602.
Step 22: 24-Methylenecholesterol => Campesterol. 24-Methylenecholesterol + NADPH + H+ <=> Campesterol + NADP+ (R07493, EC 1.3.1.-). Catalysed by Delta24-sterol reductase: 125846238, 125846322.

Cholesterol biosynthesis, FPP => cholesterol (module M00101, partly present)
Step 1: trans,trans-Farnesyl diphosphate => Presqualene diphosphate. 2 trans,trans-Farnesyl diphosphate <=> Diphosphate + Presqualene diphosphate (R00702, EC 2.5.1.21). Catalysed by farnesyl-diphosphate farnesyltransferase: 125857406, 125861810, 125866352.
Step 2: Presqualene diphosphate => Squalene. Presqualene diphosphate + NADPH + H+ <=> Diphosphate + Squalene + NADP+ (R02872, EC 2.5.1.21). Catalysed by farnesyl-diphosphate farnesyltransferase: 125857406, 125861810, 125866352.
Step 3: Squalene => (S)-2,3-Epoxysqualene. Squalene + Oxygen + [Reduced NADPH---hemoprotein reductase] <=> (S)-2,3-Epoxysqualene + [Oxidized NADPH---hemoprotein reductase] + H2O (R02874, EC 1.14.14.17). Catalysed by squalene monooxygenase: 125847696, 125854349.
Step 4: (S)-2,3-Epoxysqualene => Lanosterol. Reaction R03199. No gene is listed for this step.
Step 5: Lanosterol => 4,4-Dimethyl-5alpha-cholesta-8,14,24-trien-3beta-ol. Lanosterol + 3 [Reduced NADPH---hemoprotein reductase] + 3 Oxygen <=> 4,4-Dimethyl-5alpha-cholesta-8,14,24-trien-3beta-ol + Formate + 3 [Oxidized NADPH---hemoprotein reductase] + 4 H2O (R05640, EC 1.14.14.154). Catalysed by sterol 14alpha-demethylase: 125844087.
Step 6: 4,4-Dimethyl-5alpha-cholesta-8,14,24-trien-3beta-ol => 14-Demethyllanosterol. 14-Demethyllanosterol + NADP+ <=> 4,4-Dimethyl-5alpha-cholesta-8,14,24-trien-3beta-ol + NADPH + H+ (R05639, EC 1.3.1.70). Catalysed by Delta14-sterol reductase: 125870473.
Step 7: 14-Demethyllanosterol => 4alpha-Methylzymosterol-4-carboxylate. Reaction R07509. No gene is listed for this step.
Step 8: 4alpha-Methylzymosterol-4-carboxylate => 3-Keto-4-methylzymosterol. Reaction R07494. No gene is listed for this step.
Step 9: 3-Keto-4-methylzymosterol => 4alpha-Methylzymosterol. Reaction R07495. No gene is listed for this step.
Step 10: 4alpha-Methylzymosterol => 4alpha-Carboxy-5alpha-cholesta-8,24-dien-3beta-ol. Reaction R12403. No gene is listed for this step.
Step 11: 4alpha-Carboxy-5alpha-cholesta-8,24-dien-3beta-ol => Zymosterone. Reaction R12404. No gene is listed for this step.
Step 12: Zymosterone => Zymosterol. Reaction R12405. No gene is listed for this step.
Step 13: Zymosterol <=> 5alpha-Cholest-8-en-3beta-ol. Zymosterol + NADPH + H+ <=> 5alpha-Cholest-8-en-3beta-ol + NADP+ (R07498, EC 1.3.1.72). Catalysed by Delta24-sterol reductase: 125846238, 125846322.
Step 14: 5alpha-Cholest-8-en-3beta-ol => Lathosterol. Lathosterol <=> 5alpha-Cholest-8-en-3beta-ol (R03353, EC 5.3.3.5). Catalysed by cholestenol Delta-isomerase: 125873275.
Step 15: Lathosterol => 7-Dehydrocholesterol. Lathosterol + 2 Ferrocytochrome b5 + Oxygen + 2 H+ <=> 7-Dehydrocholesterol + 2 Ferricytochrome b5 + 2 H2O (R07215, EC 1.14.19.20). Catalysed by Delta7-sterol 5-desaturase: 125846856, 125846865, 125848547.
Step 16: 7-Dehydrocholesterol => Cholesterol. Cholesterol + NAD+ <=> 7-Dehydrocholesterol + NADH + H+ (R01451, EC 1.3.1.21). Catalysed by 7-dehydrocholesterol reductase: 125872987, 125873602. Alternatively: Cholesterol + NADP+ <=> 7-Dehydrocholesterol + NADPH + H+ (R01456, EC 1.3.1.21). Catalysed by 7-dehydrocholesterol reductase: 125872987, 125873602.

Further reactions
Zymosterol => Fecosterol. S-Adenosyl-L-methionine + Zymosterol <=> S-Adenosyl-L-homocysteine + Fecosterol (R04427, EC 2.1.1.41). Catalysed by sterol 24-C-methyltransferase: 125853521, 125866069.
beta-Sitosterol => Stigmasterol. beta-Sitosterol + NADPH + H+ + Oxygen <=> Stigmasterol + NADP+ + 2 H2O (R07489, EC 1.14.19.41). Catalysed by sterol 22-desaturase: 125848721.
Episterol => 5,7,24(28)-Ergostatrienol. Episterol + 2 Ferrocytochrome b5 + Oxygen + 2 H+ <=> 5,7,24(28)-Ergostatrienol + 2 Ferricytochrome b5 + 2 H2O (R07505). Catalysed by Delta7-sterol 5-desaturase: 125846856, 125846865, 125848547.
24-Methylenecholesterol => 24-epi-Campesterol. 24-Methylenecholesterol + NADPH + H+ <=> 24-epi-Campesterol + NADP+ (R11096, EC 1.3.1.-). Catalysed by Delta24-sterol reductase: 125846238, 125846322.
24-epi-Campesterol => Brassicasterol. 24-epi-Campesterol + NADPH + H+ + Oxygen <=> Brassicasterol + NADP+ + 2 H2O (R11097, EC 1.14.19.41). Catalysed by sterol 22-desaturase: 125848721.
Lanosterol <=> 24,25-Dihydrolanosterol. Lanosterol + NADPH + H+ <=> 24,25-Dihydrolanosterol + NADP+ (R03689, EC 1.3.1.72). Catalysed by Delta24-sterol reductase: 125846238, 125846322.
Lanosterol => 4,4-Dimethyl-5alpha-cholesta-8,14,24-trien-3beta-ol. Lanosterol + 6 Reduced ferredoxin + 6 H+ + 3 Oxygen <=> 4,4-Dimethyl-5alpha-cholesta-8,14,24-trien-3beta-ol + Formate + 6 Oxidized ferredoxin + 4 H2O (R12323, EC 1.14.15.36). Catalysed by sterol 14alpha-demethylase: 125844087.
14-Demethyllanosterol <=> 4,4-Dimethyl-5alpha-cholesta-8-en-3beta-ol. 14-Demethyllanosterol + NADPH + H+ <=> 4,4-Dimethyl-5alpha-cholesta-8-en-3beta-ol + NADP+ (R07499, EC 1.3.1.72). Catalysed by Delta24-sterol reductase: 125846238, 125846322.
Zymosterol <=> 5alpha-Cholesta-7,24-dien-3beta-ol (R04804, EC 5.3.3.5). Catalysed by cholestenol Delta-isomerase: 125873275.
7-Dehydrodesmosterol <=> 7-Dehydrocholesterol. 7-Dehydrodesmosterol + NADPH + H+ <=> 7-Dehydrocholesterol + NADP+ (R07507, EC 1.3.1.72). Catalysed by Delta24-sterol reductase: 125846238, 125846322.
Lathosterol <=> 5alpha-Cholesta-7,24-dien-3beta-ol. Lathosterol + NADP+ <=> 5alpha-Cholesta-7,24-dien-3beta-ol + NADPH + H+ (R05703, EC 1.3.1.72). Catalysed by Delta24-sterol reductase: 125846238, 125846322.
Cholesterol <=> Desmosterol. Cholesterol + NADP+ <=> Desmosterol + H+ + NADPH (R01457, EC 1.3.1.72). Catalysed by Delta24-sterol reductase: 125846238, 125846322.
Cholesterol ester => Cholesterol. Cholesterol ester + H2O <=> Cholesterol + Fatty acid (R01462, EC 3.1.1.13). Catalysed by lysosomal acid lipase/cholesteryl ester hydrolase: 125849019, 125849418, 125859422, 125862922, 125869006; TAG lipase / steryl ester hydrolase / phospholipase A2 / LPA acyltransferase: 125864665, 125866119.

Compounds on the reference map, across all species
Cholesterol; trans,trans-Farnesyl diphosphate; Squalene; (S)-2,3-Epoxysqualene; 7-Dehydrocholesterol; Lathosterol; Calcidiol; Calcitriol; Ergosterol; Lanosterol; beta-Sitosterol; Campesterol; Desmosterol; Cycloartenol; Obtusifoliol; Cycloeucalenol; Cholesterol ester; Presqualene diphosphate; 5alpha-Cholest-8-en-3beta-ol; Fecosterol; 4alpha-Methylzymosterol; 7-Dehydrodesmosterol; 14-Demethyllanosterol; 24,25-Dihydrolanosterol; Zymosterol; 5alpha-Cholesta-7,24-dien-3beta-ol; Ergosta-5,7,22,24(28)-tetraen-3beta-ol; Vitamin D2; Stigmasterol; Vitamin D3; Secalciferol; Brassicasterol; Isofucosterol; 24-Methylidenecycloartanol; 4,4-Dimethyl-5alpha-cholesta-8,14,24-trien-3beta-ol; 4alpha-Methyl-5alpha-ergosta-8,14,24(28)-trien-3beta-ol; 24-Methylenelophenol; 24-Ethylidenelophenol; 4alpha-Methylfecosterol; Episterol; 5-Dehydroepisterol; 24-Methylenecholesterol; Delta7-Avenasterol; 5-Dehydroavenasterol; 4alpha-Methylzymosterol-4-carboxylate; 3-Keto-4-methylzymosterol; 4,4-Dimethyl-5alpha-cholesta-8-en-3beta-ol; Calcitetrol; 24-epi-Campesterol; 4alpha-Carboxy-5alpha-cholesta-8,24-dien-3beta-ol; 3beta-Hydroxy-4beta,14alpha-dimethyl-9beta,19-cyclo-5alpha-ergost-24(24(1))-en-4alpha-carboxylate; 3beta-Hydroxyergosta-7,24(24(1))-dien-4alpha-carboxylate; 4alpha-Carboxy-stigmasta-7,24(24(1))-dien-3beta-ol; Cycloeucalenone; Episterone; Avenastenone; Zymosterone

Modules complete in this genome
Phytosterol biosynthesis, squalene 2,3-epoxide => campesterol/sitosterol (M00917)

Related pathways
Terpenoid backbone biosynthesis; Brassinosteroid biosynthesis
